Organism: Devosia soli. Proteins placed by automatic annotation (unreviewed entries).

Member: cellulose synthase (UDP-forming) (EC 2.4.1.12). Genes: VW35_19660 (A0A0F5L170)
  [(1->4)-beta-D-glucosyl](n) + UDP-alpha-D-glucose = [(1->4)-beta-D-glucosyl](n+1) + UDP + H(+) [RHEA:19929]
Other members. Genes: VW35_19665 (A0A0F5L178)

Pathway: bacterial cellulose biosynthesis (glycan metabolism) in Devosia soli.
